DNA replication in Agromyces albus

Class: Genetic information processing. Proteins placed by automatic annotation (unreviewed entries).

Member: ribonucleoside-diphosphate reductase (EC 1.17.4.1). Genes: nrdF (ESP51_04240, A0A4Q2L4I9), nrdE (ESP51_04245, A0A4Q2L4R7)
  a 2'-deoxyribonucleoside 5'-diphosphate + [thioredoxin]-disulfide + H2O = a ribonucleoside 5'-diphosphate + [thioredoxin]-dithiol [RHEA:23252]
